9691 (GEMsforTrophicLevels): Pentose and glucuronate interconversions
Organism: Panthera pardus
16 reactions and 13 genes.

- D-xylose + H+ + NADPH <-> NADP+ + xylitol in the cytosol. HMR_4592 (EC 1.1.1.21), encoded by AKR1B1.
- NAD+ + xylitol -> H+ + L-xylulose + NADH in the cytosol. HMR_4591 (EC 1.1.1.15), encoded by ENSPPRG00000010384 or ENSPPRG00000010418 or MECR. PMID 13373783.
- H+ + L-xylulose + NADPH -> NADP+ + xylitol in the cytosol. HMR_4590 (EC 1.1.1.10), encoded by DCXR. PMID 28341, 4397414, 6821187.
- NAD+ + xylitol -> D-xylulose + H+ + NADH in the cytosol. HMR_4593 (EC 1.1.1.9), encoded by SORD.
- ADP + D-xylulose-5-phosphate + H+ <-> ATP + D-xylulose in the cytosol. HMR_4595 (EC 2.7.1.17), encoded by XYLB.
- H+ + L-xylulose + NADH <-> L-arabitol + NAD+ in the cytosol. HMR_8342, no gene assigned.
- 3-dehydro-L-gulonate + H+ <-> CO2 + L-xylulose in the cytosol. HMR_8353, no gene assigned.
- D-xylose + NADP+ -> D-xylonolactone + H+ + NADPH in the cytosol. HMR_4594 (EC 1.1.1.179), encoded by DHDH.
- H+ + L-arabinose + NADPH -> L-arabitol + NADP+ in the cytosol. HMR_8341 (EC 1.1.1.21, 1.1.1.2), encoded by AKR1A1 or AKR1B1.
- glucuronate + H+ + NADPH <-> L-gulonate + NADP+ in the endoplasmic reticulum. HMR_8344, encoded by AKR1A1.
- 3-dehydro-L-gulonate + H+ + NADH <-> L-gulonate + NAD+ in the cytosol. HMR_8352, encoded by CRYL1.
- glucuronate + H+ + NADPH <-> L-gulonate + NADP+ in the cytosol. HMR_6537 (EC 1.1.1.2), encoded by AKR1A1. PMID 1748675.
- ATP + D-ribulose -> ADP + H+ + ribulose-5-phosphate in the cytosol. HMR_8726, encoded by RBKS.
- H2O + UDP-glucuronate -> D-glucuronate 1-phosphate + 2 H+ + UMP in the cytosol. HMR_8727 (EC 2.4.1.117), encoded by ALG5.
- D-glucuronate 1-phosphate + H2O -> glucuronate + Pi in the cytosol. HMR_8728, no gene assigned.
- H2O + UDP-glucuronate -> glucuronate + H+ + UDP in the cytosol. HMR_8729 (EC 4.1.1.35), encoded by UXS1.